Organism: Aeromonas salmonicida subsp. pectinolytica 34mel. Proteins placed by automatic annotation (unreviewed entries).

Sub-pathway: CTP from cytidine
Step 1 of 3: uridine/cytidine kinase (EC 2.7.1.48). Genes: udk (Asalp_24820, T0R1D2)
  cytidine + ATP = CMP + ADP + H(+) [RHEA:24674]
  uridine + ATP = UMP + ADP + H(+) [RHEA:16825]

Pathway: CTP biosynthesis via salvage pathway (pyrimidine metabolism) in Aeromonas salmonicida subsp. pectinolytica 34mel.
